Nucleotide Salvage Pathway in Myroides phaeus DSM 23313
Subsystem of EMBL GEMs Myroides phaeus DSM 23313, a genome-scale metabolic model of Myroides phaeus DSM 23313. It holds 93 reactions and 44 genes.
The model file names no subsystems; reactions are grouped by the subsystem or pathway that their identifiers have in BiGG, VMH, KEGG or MetaCyc, so a group may be only a fragment of its pathway.

1. Adenylate kinase (ADK1), EC 2.7.4.3
   AMP + ATP ⇌ 2 ADP  (cytosol)
   Genes: WP_090405353.1

2. Adentylate kinase (GTP) (ADK3), EC 2.7.4.4
   AMP + GTP ⇌ ADP + GDP  (cytosol)
   Genes: WP_090404473.1 or WP_090405353.1

3. Adenylate cyclase (ADNCYC), EC 4.6.1.1
   ATP → CAMP + Diphosphate  (cytosol)

4. 3',5'-cyclic-nucleotide phosphodiesterase (PDE1), EC 3.1.4.53
   CAMP + H2O → AMP + H+  (cytosol)
   Genes: WP_090410482.1

5. Ap4A synthetase (AP4AS), EC 2.7.7
   2 ATP + H+ → P1,P4-Bis(5'-adenosyl) tetraphosphate + Diphosphate  (cytosol)
   Genes: WP_090405040.1

6. Ap4A hydrolase (AP4AH), EC 3.6.1.41
   P1,P4-Bis(5'-adenosyl) tetraphosphate + H2O → 2 ADP + 2 H+  (cytosol)

7. ATP amine hydrolysis (spontaneous) (ATPHs), EC 3.5.4.18
   ATP + H+ + H2O → ITP + Ammonium  (cytosol)
   Genes: none (spontaneous)

8. Adentylate kinase (ITP) (ADK4)
   AMP + ITP ⇌ ADP + IDP  (cytosol)
   Genes: WP_090405353.1

9. Nucleoside-triphosphatase (ITP) (NTP10), EC 3.6.1.5
   H2O + ITP → H+ + IDP + Phosphate  (cytosol)
   Genes: WP_090408951.1

10. Nucleoside triphosphate pyrophosphorylase (itp) (NTPP9), EC 3.6.1.8
   H2O + ITP → H+ + IMP + Diphosphate  (cytosol)
   Genes: WP_090408445.1 or WP_090410285.1

11. 5'-nucleotidase (IMP) (NTD11), EC 3.1.3.5
   H2O + IMP → Inosine + Phosphate  (cytosol)
   Genes: WP_090404871.1

12. Purine-nucleoside phosphorylase (Inosine) (PUNP5), EC 2.4.2.15
   Inosine + Phosphate ⇌ Hypoxanthine + Alpha-D-Ribose 1-phosphate  (cytosol)
   Genes: WP_090407108.1 or WP_090410305.1

13. Hypoxanthine phosphoribosyltransferase (Hypoxanthine) (HXPRT), EC 2.4.2.8
   Hypoxanthine + 5-Phospho-alpha-D-ribose 1-diphosphate → IMP + Diphosphate  (cytosol)
   Genes: WP_090405349.1

14. Purine-nucleoside phosphorylase (Deoxyinosine) (PUNP6), EC 2.4.2.4
   Deoxyinosine + Phosphate ⇌ 2-Deoxy-D-ribose 1-phosphate + Hypoxanthine  (cytosol)
   Genes: WP_090407108.1 or WP_090410305.1

15. Deoxyuridine phosphorylase (DURIPP), EC 2.4.2.4
   Deoxyuridine + Phosphate ⇌ 2-Deoxy-D-ribose 1-phosphate + Uracil  (cytosol)
   Genes: WP_090407108.1

16. Purine-nucleoside phosphorylase (Deoxyadenosine) (PUNP2), EC 2.4.2.1
   Deoxyadenosine + Phosphate ⇌ 2-Deoxy-D-ribose 1-phosphate + Adenine  (cytosol)
   Genes: WP_090407108.1 or WP_090410305.1

17. Purine-nucleoside phosphorylase (Deoxyguanosine) (PUNP4), EC 2.4.2.4
   Deoxyguanosine + Phosphate ⇌ 2-Deoxy-D-ribose 1-phosphate + Guanine  (cytosol)
   Genes: WP_090407108.1 or WP_090410305.1

18. Thymidine phosphorylase (TMDPP), EC 2.4.2.4
   Phosphate + Thymidine ⇌ 2-Deoxy-D-ribose 1-phosphate + Thymine  (cytosol)

19. Guanine phosphoribosyltransferase (GUAPRT), EC 2.4.2.8
   Guanine + 5-Phospho-alpha-D-ribose 1-diphosphate → GMP + Diphosphate  (cytosol)
   Genes: WP_090404855.1 or WP_090405349.1

20. Guanylate kinase (GMP:ATP) (GK1), EC 2.7.4.8
   ATP + GMP ⇌ ADP + GDP  (cytosol)
   Genes: WP_090404473.1

21. 5'-nucleotidase (GMP) (NTD9), EC 3.1.3.5
   GMP + H2O → Guanosine + Phosphate  (cytosol)
   Genes: WP_090404871.1

22. Purine-nucleoside phosphorylase (Guanosine) (PUNP3), EC 2.4.2.15
   Guanosine + Phosphate ⇌ Guanine + Alpha-D-Ribose 1-phosphate  (cytosol)
   Genes: WP_090407108.1 or WP_090410305.1

23. Purine-nucleoside phosphorylase (Adenosine) (PUNP1), EC 2.4.2.1
   Adenosine + Phosphate ⇌ Adenine + Alpha-D-Ribose 1-phosphate  (cytosol)
   Genes: WP_090407108.1 or WP_090410305.1

24. Adenine phosphoribosyltransferase (ADPT), EC 2.4.2.8
   Adenine + 5-Phospho-alpha-D-ribose 1-diphosphate → AMP + Diphosphate  (cytosol)
   Genes: WP_090404855.1

25. Purine-nucleoside phosphorylase (Xanthosine) (PUNP7), EC 2.4.2.1
   Phosphate + Xanthosine ⇌ Alpha-D-Ribose 1-phosphate + Xanthine  (cytosol)
   Genes: WP_090407108.1 or WP_090410305.1

26. Xanthine phosphoribosyltransferase (XPPT), EC 2.4.2.8
   5-Phospho-alpha-D-ribose 1-diphosphate + Xanthine → Diphosphate + Xanthosine 5'-phosphate  (cytosol)
   Genes: WP_090410249.1

27. 5'-nucleotidase (XMP) (NTD10), EC 3.1.3.5
   H2O + Xanthosine 5'-phosphate → Phosphate + Xanthosine  (cytosol)
   Genes: WP_090404871.1

28. Uracil phosphoribosyltransferase (UPPRT), EC 2.4.2.9
   5-Phospho-alpha-D-ribose 1-diphosphate + Uracil → Diphosphate + UMP  (cytosol)
   Genes: WP_090404709.1 or WP_090406000.1 or WP_090407424.1

29. 5'-nucleotidase (UMP) (NTD2), EC 3.1.3.5
   H2O + UMP → Phosphate + Uridine  (cytosol)
   Genes: WP_090404871.1 or WP_090405372.1

30. Uridine kinase  ATPUridine (URIK1), EC 2.7.1.48
   ATP + Uridine → ADP + H+ + UMP  (cytosol)
   Genes: WP_090410361.1

31. UMP kinase (UMPK), EC 2.7.4.4
   ATP + UMP ⇌ ADP + UDP  (cytosol)
   Genes: WP_090405574.1 or WP_090407500.1

32. Uridine kinase (GTP:Uridine) (URIK2), EC 2.7.1.48
   GTP + Uridine → GDP + H+ + UMP  (cytosol)
   Genes: WP_090410361.1

33. Cytosine deaminase (CSND), EC 3.5.4.1
   Cytosine + H+ + H2O → Ammonium + Uracil  (cytosol)
   Genes: WP_090405918.1 or WP_090406023.1

34. Cytidylate kinase (CMP) (CYTK1), EC 2.7.4.25
   ATP + CMP ⇌ ADP + CDP  (cytosol)
   Genes: WP_090407500.1

35. Nucleoside-diphosphate kinase (ATP:CDP) (NDPK3), EC 2.7.4.6
   ATP + CDP ⇌ ADP + CTP  (cytosol)
   Genes: WP_090405353.1 or WP_090407574.1

36. Nucleoside-triphosphatase (CTP) (NTP5), EC 3.6.1.5
   CTP + H2O → CDP + H+ + Phosphate  (cytosol)
   Genes: WP_090408951.1

37. Pyruvate kinase(4) (PYK4), EC 2.7.1.40
   CDP + H+ + Phosphoenolpyruvate → CTP + Pyruvate  (cytosol)
   Genes: WP_090409916.1

38. Nucleoside triphosphate pyrophosphorylase (ctp) (NTPP4), EC 3.6.1.8
   CTP + H2O → CMP + H+ + Diphosphate  (cytosol)
   Genes: WP_090406679.1 or WP_090408445.1

39. Ribonucleoside triphosphate reductase  CTP (RNTR3), EC 1.17.4.2
   CTP + Reduced thioredoxin → DCTP + H2O + Oxidized thioredoxin  (cytosol)
   Genes: WP_090410394.1

40. Nucleoside-diphosphate kinase (ATP:dCDP) (NDPK7), EC 2.7.4.6
   ATP + DCDP ⇌ ADP + DCTP  (cytosol)
   Genes: WP_090405353.1 or WP_090407574.1

41. Nucleoside triphosphate pyrophosphorylase (dctp) (NTPP3), EC 3.6.1.65
   DCTP + H2O → DCMP + H+ + Diphosphate  (cytosol)
   Genes: WP_090406679.1 or WP_090408445.1

42. Cytidylate kinase (dCMP) (CYTK2), EC 2.7.4.25
   ATP + DCMP ⇌ ADP + DCDP  (cytosol)
   Genes: WP_090407500.1

43. 5'-nucleotidase (dCMP) (NTD3), EC 3.1.3.89
   DCMP + H2O → Deoxycytidine + Phosphate  (cytosol)
   Genes: WP_090404871.1

44. Deoxycytidine deaminase (DCYTD), EC 3.5.4.5
   Deoxycytidine + H+ + H2O → Deoxyuridine + Ammonium  (cytosol)
   Genes: WP_090409276.1

45. Deoxyuridine kinase (ATP:Deoxyuridine) (DURIK1), EC 2.7.1.21
   ATP + Deoxyuridine → ADP + DUMP + H+  (cytosol)
   Genes: WP_090407830.1

46. 5'-nucleotidase (dUMP) (NTD1), EC 3.1.3.89
   DUMP + H2O → Deoxyuridine + Phosphate  (cytosol)
   Genes: WP_090404871.1 or WP_090405372.1

47. Thymidylate synthase (TMDS), EC 2.1.1.45
   DUMP + 5,10-Methylenetetrahydrofolate → 7,8-Dihydrofolate + DTMP  (cytosol)
   Genes: WP_090408932.1 or WP_090409978.1

48. DTMP kinase (DTMPK), EC 2.7.4.9
   ATP + DTMP ⇌ ADP + DTDP  (cytosol)

49. Nucleoside-diphosphate kinase (ATP:dTDP) (NDPK4), EC 2.7.4.6
   ATP + DTDP ⇌ ADP + DTTP  (cytosol)
   Genes: WP_090405353.1 or WP_090407574.1

50. Nucleoside triphosphate pyrophosphorylase (dttp) (NTPP7), EC 3.6.1.19
   DTTP + H2O → DTMP + H+ + Diphosphate  (cytosol)
   Genes: WP_090408445.1

51. 5'-nucleotidase (dTMP) (NTD5), EC 3.1.3.89
   DTMP + H2O → Phosphate + Thymidine  (cytosol)
   Genes: WP_090404871.1 or WP_090405372.1

52. Thymidine kinase (ATP:thymidine) (TMDK1), EC 2.7.1.21
   ATP + Thymidine → ADP + DTMP + H+  (cytosol)
   Genes: WP_090407830.1

53. Uridylate kinase (dUMP) (URIDK2r), EC 2.7.4.9
   ATP + DUMP ⇌ ADP + DUDP  (cytosol)
   Genes: WP_090407500.1

54. Nucleoside-diphosphate kinase (ATP:dUDP) (NDPK6), EC 2.7.4.6
   ATP + DUDP ⇌ ADP + DUTP  (cytosol)
   Genes: WP_090405353.1 or WP_090407574.1

55. DUTP diphosphatase (DUTPDP), EC 3.6.1.23
   DUTP + H2O → DUMP + H+ + Diphosphate  (cytosol)
   Genes: WP_090404804.1 or WP_090408445.1

56. Ribonucleoside-diphosphate reductase (CDP) (RNDR3), EC 1.17.4.1
   CDP + Reduced thioredoxin → DCDP + H2O + Oxidized thioredoxin  (cytosol)
   Genes: WP_090404564.1 or WP_090407695.1 or (WP_090405647.1 and WP_090405650.1) or (WP_090405647.1 and WP_090405650.1 and WP_090407199.1) or (WP_090405647.1 and WP_090405650.1 and WP_090410394.1)

57. Diguanylate cyclase (DGUNC)
   2 GTP → 2 Diphosphate + Cyclic diguanosine monophosphate  (cytosol)
   Genes: WP_090406806.1 or WP_090409245.1 or WP_090410294.1

58. GTP amine hydrolysis (spontaneous) (GTPHs)
   GTP + H+ + H2O → Ammonium + XTP  (cytosol)
   Genes: none (spontaneous)

59. Nucleoside triphosphate pyrophosphorylase (xtp) (NTPP11), EC 3.6.1.66
   H2O + XTP → H+ + Diphosphate + Xanthosine 5'-phosphate  (cytosol)
   Genes: WP_090410285.1

60. Linear diguanylate phosphodiesterase (LDGUNPD)
   H2O + 5-Phosphoguanylyl(3->5)guanosine → 2 GMP + H+  (cytosol)

61. Nucleoside-diphosphate kinase (ATP:GDP) (NDPK1), EC 2.7.4.6
   ATP + GDP ⇌ ADP + GTP  (cytosol)
   Genes: WP_090405353.1 or WP_090407574.1

62. Nucleoside-diphosphate kinase (ATP:UDP) (NDPK2), EC 2.7.4.6
   ATP + UDP ⇌ ADP + UTP  (cytosol)
   Genes: WP_090405353.1 or WP_090407574.1

63. Nucleoside triphosphate pyrophosphorylase (utp) (NTPP8), EC 3.6.1.8
   H2O + UTP → H+ + Diphosphate + UMP  (cytosol)
   Genes: WP_090408445.1

64. Ribonucleoside triphosphate reductase  UTP (RNTR4), EC 1.17.4.2
   Reduced thioredoxin + UTP → DUTP + H2O + Oxidized thioredoxin  (cytosol)
   Genes: WP_090410394.1

65. Nicotinate-nucleotide adenylyltransferase (NNATr), EC 2.7.7.18
   ATP + H+ + Nicotinate D-ribonucleotide ⇌ Deamino-NAD+ + Diphosphate  (cytosol)
   Genes: WP_090404470.1

66. 5'-nucleotidase (CMP) (NTD4), EC 3.1.3.91
   CMP + H2O → Cytidine + Phosphate  (cytosol)
   Genes: WP_090404871.1

67. Cytidine deaminase (CYTD), EC 3.5.4.5
   Cytidine + H+ + H2O → Ammonium + Uridine  (cytosol)
   Genes: WP_090409276.1

68. ATP:cytidine 5'-phosphotransferase (CYTDK1), EC 2.7.1.48
   ATP + Cytidine → ADP + CMP + H+  (cytosol)
   Genes: WP_090410361.1

69. Cytidine kinase (GTP) (CYTDK2), EC 2.7.1.48
   Cytidine + GTP → CMP + GDP + H+  (cytosol)
   Genes: WP_090410361.1

70. 5'-nucleotidase (AMP) (NTD7), EC 3.1.3.5
   AMP + H2O → Adenosine + Phosphate  (cytosol)
   Genes: WP_090404871.1

71. Adenosine kinase (ADNK1), EC 2.7.1.74
   Adenosine + ATP → ADP + AMP + H+  (cytosol)
   Genes: WP_090405353.1 or WP_090408939.1 or WP_090409925.1

72. Nucleoside-triphosphatase (GTP) (NTP3), EC 3.6.5.6
   GTP + H2O → GDP + H+ + Phosphate  (cytosol)
   Genes: WP_090408951.1

73. Nucleoside triphosphate pyrophosphorylase (gtp) (NTPP2), EC 3.6.1.8
   GTP + H2O → GMP + H+ + Diphosphate  (cytosol)
   Genes: WP_090408445.1

74. Nucleoside triphosphate pyrophosphorylase (atp) (NTPP6), EC 3.6.1.8
   ATP + H2O → AMP + H+ + Diphosphate  (cytosol)
   Genes: WP_090408445.1

75. Pyruvate kinase(2) (PYK2), EC 2.7.1.40
   H+ + Phosphoenolpyruvate + UDP → Pyruvate + UTP  (cytosol)
   Genes: WP_090409916.1

76. Pyruvate kinase(3) (PYK3), EC 2.7.1.40
   GDP + H+ + Phosphoenolpyruvate → GTP + Pyruvate  (cytosol)
   Genes: WP_090409916.1

77. Ribonucleoside-diphosphate reductase (ADP) (RNDR1), EC 1.17.4.1
   ADP + Reduced thioredoxin → DADP + H2O + Oxidized thioredoxin  (cytosol)
   Genes: WP_090404564.1 or WP_090407695.1 or (WP_090405647.1 and WP_090405650.1) or (WP_090405647.1 and WP_090405650.1 and WP_090407199.1) or (WP_090405647.1 and WP_090405650.1 and WP_090410394.1)

78. Deoxyadenylate kinase (DADK), EC 2.7.4.3
   ATP + DAMP ⇌ ADP + DADP  (cytosol)
   Genes: WP_090405353.1 or WP_090408430.1

79. Nucleoside-diphosphate kinase (ATP:dADP) (NDPK8), EC 2.7.4.6
   ATP + DADP ⇌ ADP + DATP  (cytosol)
   Genes: WP_090405353.1 or WP_090407574.1

80. DATP amine hydrolysis (spontaneous) (DATPHs)
   DATP + H+ + H2O → DITP + Ammonium  (cytosol)
   Genes: none (spontaneous)

81. Nucleoside triphosphate pyrophosphorylase (ditp) (NTPP10), EC 3.6.1.66
   DITP + H2O → DIMP + H+ + Diphosphate  (cytosol)
   Genes: WP_090408445.1 or WP_090410285.1

82. 5'-nucleotidase (dIMP) (NTD12)
   DIMP + H2O → Deoxyinosine + Phosphate  (cytosol)

83. Nucleoside triphosphate pyrophosphorylase (datp) (NTPP5), EC 3.6.1.19
   DATP + H2O → DAMP + H+ + Diphosphate  (cytosol)
   Genes: WP_090408445.1

84. 5'-nucleotidase (dAMP) (NTD6), EC 3.1.3.89
   DAMP + H2O → Deoxyadenosine + Phosphate  (cytosol)
   Genes: WP_090404871.1

85. Ribonucleoside-diphosphate reductase (GDP) (RNDR2), EC 1.17.4.1
   GDP + Reduced thioredoxin → DGDP + H2O + Oxidized thioredoxin  (cytosol)
   Genes: WP_090404564.1 or WP_090407695.1 or (WP_090405647.1 and WP_090405650.1) or (WP_090405647.1 and WP_090405650.1 and WP_090407199.1) or (WP_090405647.1 and WP_090405650.1 and WP_090410394.1)

86. Deoxyguanylate kinase (dGMP:ATP) (DGK1), EC 2.7.4.8
   ATP + DGMP ⇌ ADP + DGDP  (cytosol)
   Genes: WP_090404473.1

87. Nucleoside-diphosphate kinase (ATP:dGDP) (NDPK5), EC 2.7.4.6
   ATP + DGDP ⇌ ADP + DGTP  (cytosol)
   Genes: WP_090405353.1 or WP_090407574.1

88. Nucleoside triphosphate pyrophosphorylase (dgtp) (NTPP1), EC 3.6.1.19
   DGTP + H2O → DGMP + H+ + Diphosphate  (cytosol)
   Genes: WP_090408445.1

89. 5'-nucleotidase (dGMP) (NTD8), EC 3.1.3.89
   DGMP + H2O → Deoxyguanosine + Phosphate  (cytosol)
   Genes: WP_090404871.1

90. Nucleoside triphosphate tripolyhydrolase (NTPTP1), EC 3.1.5.1
   DGTP + H2O → Deoxyguanosine + Inorganic triphosphate  (cytosol)
   Genes: WP_090405638.1

91. Ribonucleoside-diphosphate reductase (UDP) (RNDR4), EC 1.17.4.1
   Reduced thioredoxin + UDP → DUDP + H2O + Oxidized thioredoxin  (cytosol)
   Genes: WP_090404564.1 or WP_090407695.1 or (WP_090405647.1 and WP_090405650.1) or (WP_090405647.1 and WP_090405650.1 and WP_090407199.1) or (WP_090405647.1 and WP_090405650.1 and WP_090410394.1)

92. Ribonucleoside triphosphate reductase  ATP (RNTR1), EC 1.17.4.2
   ATP + Reduced thioredoxin → DATP + H2O + Oxidized thioredoxin  (cytosol)
   Genes: WP_090410394.1

93. Ribonucleoside triphosphate reductase  GTP (RNTR2), EC 1.17.4.2
   GTP + Reduced thioredoxin → DGTP + H2O + Oxidized thioredoxin  (cytosol)
   Genes: WP_090410394.1